Oxidative Phosphorylation in Shewanella waksmanii ATCC BAA 643
Subsystem of EMBL GEMs Shewanella waksmanii ATCC BAA 643, a genome-scale metabolic model of Shewanella waksmanii ATCC BAA 643. It holds 25 reactions and 32 genes.
The model file names no subsystems; reactions are grouped by the subsystem or pathway that their identifiers have in BiGG, VMH, KEGG or MetaCyc, so a group may be only a fragment of its pathway.

reaction | equation | compartment | EC | gene rule | PMID
CYTBD: Cytochrome oxidase bd (ubiquinol-8: 2 protons) | 2 H+ [cytosol] + 0.5 O2 [cytosol] + Ubiquinol-8 [cytosol] -> H2O [cytosol] + Ubiquinone-8 [cytosol] + 2 H+ [extracellular space] | several | - | WP_028771653.1 and WP_028771654.1 | -
CYTBDpp: Cytochrome oxidase bd (ubiquinol-8: 2 protons) (periplasm) | 2 H+ [cytosol] + 0.5 O2 [cytosol] + Ubiquinol-8 [cytosol] -> H2O [cytosol] + Ubiquinone-8 [cytosol] + 2 H+ [periplasm] | several | - | WP_028771653.1 and WP_028771654.1 | -
G3PD5: Glycerol-3-phosphate dehydrogenase (ubiquinone-8) | Glycerol 3-phosphate + Ubiquinone-8 -> Dihydroxyacetone phosphate + Ubiquinol-8 | cytosol | - | WP_028772120.1 | -
GLCDpp: Glucose dehydrogenase (ubiquinone-8 as acceptor) (periplasm) | Ubiquinone-8 [cytosol] + D-Glucose [periplasm] + H2O [periplasm] -> Ubiquinol-8 [cytosol] + D-Gluconate [periplasm] + H+ [periplasm] | several | - | WP_037471394.1 | -
NADH5: NADH dehydrogenase (ubiquinone-8 ) | H+ + NADH + Ubiquinone-8 -> NAD+ + Ubiquinol-8 | cytosol | - | WP_028774130.1 | -
NADPHQR2: NADPH Quinone Reductase (Ubiquinone-8) | H+ + NADPH + Ubiquinone-8 -> NADP+ + Ubiquinol-8 | cytosol | - | WP_028774896.1 | -
NADTRHD: NAD transhydrogenase | NAD+ + NADPH -> NADH + NADP+ | cytosol | 1.6.1.3 | (WP_028771609.1 and WP_028771611.1) or (WP_028771610.1 and WP_028771611.1) or (WP_028771609.1 and WP_028771610.1 and WP_028771611.1) | -
NTRIR2x: Nitrite Reductase (NADH) | 5 H+ + 3 NADH + Nitrite -> 2 H2O + 3 NAD+ + Ammonium | cytosol | 1.7.1.4 | WP_028774181.1 and WP_028774182.1 | -
QRr | H+ + NADPH + Ubiquinone -> NADP+ + Ubiquinol | cytosol | - | WP_051484599.1 | -
SUCD4: Succinate dehyrdogenase | FADH2 + Ubiquinone-8 -> FAD + Ubiquinol-8 | cytosol | - | WP_028772432.1 and WP_028772433.1 and WP_028772434.1 and WP_084632480.1 | -
SUCDi: Succinate dehydrogenase (irreversible) | Ubiquinone-8 + Succinate -> Fumarate + Ubiquinol-8 | cytosol | - | WP_028772432.1 and WP_028772433.1 and WP_028772434.1 and WP_084632480.1 | -
TETDHpp3: Tetrathionate Dehydrogenase ubiquinone 8  periplasm | Ubiquinol-8 [cytosol] + Tetrathionate [periplasm] -> Ubiquinone-8 [cytosol] + 2 H+ [periplasm] + 2 Thiosulfate [periplasm] | several | - | - | -
THD2: NAD(P) transhydrogenase | NADH [cytosol] + NADP+ [cytosol] + 2 H+ [extracellular space] -> 2 H+ [cytosol] + NAD+ [cytosol] + NADPH [cytosol] | several | 1.6.1.1 | WP_028771609.1 and WP_028771611.1 | -
THD2pp: NAD(P) transhydrogenase (periplasm) | NADH [cytosol] + NADP+ [cytosol] + 2 H+ [periplasm] -> 2 H+ [cytosol] + NAD+ [cytosol] + NADPH [cytosol] | several | 1.6.1.1 | WP_028771609.1 and WP_028771611.1 | -
TRDR: Thioredoxin reductase (NADPH) | H+ + NADPH + Oxidized thioredoxin -> NADP+ + Reduced thioredoxin | cytosol | 1.8.1.9 | WP_028772115.1 or WP_028775126.1 or (WP_028774759.1 and WP_028775126.1) | -
CYO1b | 0.5 O2 + 2 Ferrocytochrome c C42H53FeN8O6S2 -> H2O + 2 Ferricytochrome c | cytosol | - | (WP_028771888.1 and WP_028771889.1 and WP_028771890.1 and WP_028771891.1) or (WP_028772228.1 and WP_028772229.1 and WP_028772230.1 and WP_028772231.1) | -
CYO1_KT: CYO1 KT | 2 H+ [cytosol] + Ubiquinol-8 [cytosol] + 2 Ferricytochrome c [cytosol] -> Ubiquinone-8 [cytosol] + 2 H+ [periplasm] + 2 Ferrocytochrome c C42H53FeN8O6S2 [cytosol] | several | - | WP_028774551.1 and WP_028774552.1 and WP_028774553.1 | -
CYTBD2pp: Cytochrome oxidase bd (menaquinol-8: 2 protons) (periplasm) | 2 H+ [cytosol] + Menaquinol 8 [cytosol] + 0.5 O2 [cytosol] -> H2O [cytosol] + Menaquinone 8 [cytosol] + 2 H+ [periplasm] | several | - | WP_028771653.1 and WP_028771654.1 | -
NADH10: NADH dehydrogenase (menaquinone-8 & 0 protons) | H+ + Menaquinone 8 + NADH -> Menaquinol 8 + NAD+ | cytosol | - | WP_028774130.1 | -
DMSOR1pp: Dimethyl sulfoxide reductase (Menaquinol 8) (periplasm) | Menaquinol 8 [cytosol] + Dimethyl sulfoxide [periplasm] -> Menaquinone 8 [cytosol] + Dimethyl sulfide [periplasm] + H2O [periplasm] | several | - | - | -
TMAOR1e: Trimethylamine N-oxide reductase (menaquinol 8) | Menaquinol 8 [cytosol] + H+ [extracellular space] + Trimethylamine N-oxide [extracellular space] -> Menaquinone 8 [cytosol] + H2O [extracellular space] + Trimethylamine [extracellular space] | several | - | WP_028771506.1 and WP_028771507.1 | -
TMAOR1pp: Trimethylamine N-oxide reductase (menaquinol 8) (periplasm) | Menaquinol 8 [cytosol] + H+ [periplasm] + Trimethylamine N-oxide [periplasm] -> Menaquinone 8 [cytosol] + H2O [periplasm] + Trimethylamine [periplasm] | several | - | WP_028771506.1 and WP_028771507.1 | -
NADH9: NADH dehydrogenase (demethylmenaquinone-8 & 0 protons) | 2-Demethylmenaquinone 8 + H+ + NADH -> 2-Demethylmenaquinol 8 + NAD+ | cytosol | - | WP_028774130.1 | -
TMAOR2e: Trimethylamine N-oxide reductase (demethylmenaquinol 8) | 2-Demethylmenaquinol 8 [cytosol] + H+ [extracellular space] + Trimethylamine N-oxide [extracellular space] -> 2-Demethylmenaquinone 8 [cytosol] + H2O [extracellular space] + Trimethylamine [extracellular space] | several | - | WP_028771506.1 and WP_028771507.1 | -
TMAOR2pp: Trimethylamine N-oxide reductase (demethylmenaquinol 8) (periplasm) | 2-Demethylmenaquinol 8 [cytosol] + H+ [periplasm] + Trimethylamine N-oxide [periplasm] -> 2-Demethylmenaquinone 8 [cytosol] + H2O [periplasm] + Trimethylamine [periplasm] | several | - | WP_028771506.1 and WP_028771507.1 | -

Genes: WP_028771888.1, WP_028771889.1, WP_028771890.1, WP_028771891.1, WP_028772228.1, WP_028772229.1, WP_028772230.1, WP_028772231.1, WP_028774551.1, WP_028774552.1, WP_028774553.1, WP_028771653.1, WP_028771654.1, WP_028772120.1, WP_037471394.1, WP_028774130.1, WP_028774896.1, WP_028771609.1, WP_028771611.1, WP_028771610.1, WP_028774181.1, WP_028774182.1, WP_051484599.1, WP_028772432.1, WP_028772433.1, WP_028772434.1, WP_084632480.1, WP_028771506.1, WP_028771507.1, WP_028772115.1, WP_028775126.1, WP_028774759.1